Pathway: Phototransduction - fly - Puntigrus tetrazona (Sumatra barb)
KEGG pathway ptet04745
Organism: Puntigrus tetrazona (Sumatra barb) (Eukaryotes > Animals > Fishes > Cypriniformes)
Genes are placed on KEGG's reference pathway by orthology. The organism may not use every step.
Class: Organismal Systems > Sensory system

Phototransduction is the process that converts the signal of light (photons) into a change of membrane potential in photoreceptor cells. Drosophila visual signaling is initiated with the activation of rhodopsin by light. Rhodopsin is composed of a protein, opsin, covalently linked to a chromophore, 3-hydroxy-11-cis-retinal. Upon absorption of a light photon the chromophore is isomerized from the 11-cis to the all-trans configuration which induces a structural change that activates the opsin. This photoconversion activates heterotrimeric Gq protein via GTP-GDP exchange, releasing the G(alpha)q subunit. G(alpha)q activates PLC, generating InsP3 and DAG from PIP2. DAG may further release polyunsaturated fatty acids (PUFAs) via action of DAG lipase. This reaction leads to the opening of cation-selective channels (trp and trpl genes) and causes the depolarization of the photoreceptor cells. The transduction proteins rhodopsin, G(alpha)q, PLC, PKC, TRP, and TRPL are coordinated by a polymer of INAD scaffold proteins.

## Interactions and regulation (reference wiring, genes placed by orthology)
- calm3b group (calm3b, calml4b, calml4a, calm2b, calm2a, calm3a, calm1a) binds myo3a/122332329 [MYO3].
- myo3a/122332329 [MYO3] binds actb2/actb1.
- gnaq/gng13b/gng13a activates 122334402 [PLCB].
- 122334402 [PLCB] activates Diacylglycerol and D-myo-Inositol 1,4,5-trisphosphate.
- Diacylglycerol activates prkcaa/122334878 [PRKCA].
- prkcaa/122334878 [PRKCA] activates trpc4a/trpc4b by phosphorylation.
- D-myo-Inositol 1,4,5-trisphosphate activates itpr1a/itpr1b/122346545 [ITPR1].
- Arachidonate activates trpc4a/trpc4b.
- Calcium cation activates prkcaa/122334878 [PRKCA].
- Calcium cation binds calm3b group.
- Calcium cation acts indirectly on trpc4a/trpc4b.

## Genes
- grk3 (122333737): beta-adrenergic-receptor kinase [K00910; EC 2.7.11.15]
- calm3b (122326238): calmodulin 3b (phosphorylase kinase, delta) [K02183]
- calml4b (122331026): calmodulin-like protein 4 [K02183]
- calml4a (122348030): calmodulin-like protein 4a [K02183]
- calm2b (122355676): calmodulin 2b, (phosphorylase kinase, delta) [K02183]
- calm2a (122356669): calmodulin 2a (phosphorylase kinase, delta) [K02183]
- calm3a (122359219): calmodulin 3a (phosphorylase kinase, delta) [K02183]
- calm1a (122361733): calmodulin-1a [K02183]
- 122334878: protein kinase C alpha type-like isoform X1 [K02677; EC 2.7.11.13]
- prkcaa (122346932): protein kinase C, alpha, a isoform X1 [K02677; EC 2.7.11.13]
- camk2a (122326612): calcium/calmodulin-dependent protein kinase (CaM kinase) II [K04515; EC 2.7.11.17]
- camk2b2 (122333736): calcium/calmodulin-dependent protein kinase (CaM kinase) II [K04515; EC 2.7.11.17]
- camk2b1 (122345663): calcium/calmodulin-dependent protein kinase (CaM kinase) II [K04515; EC 2.7.11.17]
- camk2d1 (122348306): calcium/calmodulin-dependent protein kinase (CaM kinase) II [K04515; EC 2.7.11.17]
- camk2d2 (122352564): calcium/calmodulin-dependent protein kinase (CaM kinase) II [K04515; EC 2.7.11.17]
- camk2g1 (122355075): calcium/calmodulin-dependent protein kinase (CaM kinase) II [K04515; EC 2.7.11.17]
- camk2g2 (122357117): calcium/calmodulin-dependent protein kinase (CaM kinase) II [K04515; EC 2.7.11.17]
- gng13b (122331324): guanine nucleotide-binding protein G(I)/G(S)/G(O) subunit gamma-13 [K04547]
- gng13a (122347234): guanine nucleotide-binding protein G(I)/G(S)/G(O) subunit gamma-13 [K04547]
- gnaq (122345343): guanine nucleotide-binding protein G(q) subunit alpha [K04634]
- 122346545: LOW QUALITY PROTEIN: inositol 1,4,5-trisphosphate receptor type 1-like [K04958]
- itpr1a (122347296): LOW QUALITY PROTEIN: inositol 1,4,5-trisphosphate receptor type 1 [K04958]
- itpr1b (122354376): inositol 1,4,5-trisphosphate receptor type 1 [K04958]
- trpc4a (122353003): transient receptor potential cation channel subfamily C member 4 [K04967]
- trpc4b (122359012): transient receptor potential cation channel subfamily C member 4 [K04967]
- actb2 (122334390): actin, cytoplasmic 2 [K05692]
- actb1 (122347056): actin, cytoplasmic 1 [K05692]
- 122334402: 1-phosphatidylinositol 4,5-bisphosphate phosphodiesterase beta-1 isoform X1 [K05858; EC 3.1.4.11]
- myo3a (122329470): myosin-IIIa isoform X1 [K08834; EC 2.7.11.1]
- 122332329: myosin-IIIb-like isoform X1 [K08834; EC 2.7.11.1]
- daglb (122332662): sn1-specific diacylglycerol lipase [K13806; EC 3.1.1.116]
- dagla (122348373): sn1-specific diacylglycerol lipase [K13806; EC 3.1.1.116]
- 122340994: serine/threonine-protein phosphatase with EF-hands [K13807; EC 3.1.3.16]
- ppef2a (122345780): serine/threonine-protein phosphatase with EF-hands [K13807; EC 3.1.3.16]
- ppef1 (122353558): serine/threonine-protein phosphatase with EF-hands [K13807; EC 3.1.3.16]
